Lipoprotein biosynthesis (diacylglyceryl transfer) in Gordonia malaquae NBRC 108250

Class: Protein modification. Proteins placed by automatic annotation (unreviewed entries).

Member: phosphatidylglycerol--prolipoprotein diacylglyceryl transferase (EC 2.5.1.145). Genes: lgt (GM1_004_00060, M3TAW2)
  L-cysteinyl-[prolipoprotein] + a 1,2-diacyl-sn-glycero-3-phospho-(1'-sn-glycerol) = an S-1,2-diacyl-sn-glyceryl-L-cysteinyl-[prolipoprotein] + sn-glycerol 1-phosphate + H(+) [RHEA:56712]
